Menaquinone biosynthesis in Cupriavidus plantarum

Class: Quinol/quinone metabolism. Proteins placed by automatic annotation (unreviewed entries).

Sub-pathway: menaquinol from 1,4-dihydroxy-2-naphthoate
Step 2 of 2: demethylmenaquinone methyltransferase (EC 2.1.1.163); 2-methoxy-6-polyprenyl-1,4-benzoquinol methylase (EC 2.1.1.201). Genes: ubiE (C7419_1012432, A0A316F0T1)
  a 2-demethylmenaquinol + S-adenosyl-L-methionine = a menaquinol + S-adenosyl-L-homocysteine + H(+) [RHEA:42640]
  a 2-methoxy-6-(all-trans-polyprenyl)benzene-1,4-diol + S-adenosyl-L-methionine = a 5-methoxy-2-methyl-3-(all-trans-polyprenyl)benzene-1,4-diol + S-adenosyl-L-homocysteine + H(+) [RHEA:28286]
